PpGpp biosynthesis in Weissella kandleri

Class: Purine metabolism. Proteins placed by automatic annotation (unreviewed entries).

Sub-pathway: ppGpp from GTP
Step 1 of 2: GTP diphosphokinase (EC 2.7.6.5). Genes: IV73_GL000281 (A0A0R2JIS1)
  GTP + ATP = guanosine 3'-diphosphate 5'-triphosphate + AMP [RHEA:22088]

Not placed at a step:
Other members. Genes: IV73_GL000059 (A0A0R2JMB6)
